One subsystem of EMBL GEMs Neoasaia chiangmaiensis NBRC 101099, a genome-scale metabolic model of Neoasaia chiangmaiensis NBRC 101099: 3 reactions and 4 genes.
The model file names no subsystems; reactions are grouped by the subsystem or pathway that their identifiers have in BiGG, VMH, KEGG or MetaCyc, so a group may be only a fragment of its pathway.

reaction | equation | compartment | EC | gene rule | PMID
Imidazoleglycerol phosphate dehydratase | D-erythro-1-(Imidazol-4-yl)glycerol 3-phosphate + H+ → H2O + 3-(Imidazol-4-yl)-2-oxopropyl phosphate | cytosol | 4.2.1.19 | WP_077808252.1 | -
Histidinol phosphate transaminase | L-Glutamate + 3-(Imidazol-4-yl)-2-oxopropyl phosphate → 2-Oxoglutarate + H+ + L-Histidinol phosphate | cytosol | 2.6.1.9 | WP_077805873.1 or WP_077806627.1 | -
Ornithine carbamoyltransferase | Carbamoyl phosphate + L Ornithine ⇌ L-Citrulline + H+ + Phosphate | cytosol | 2.1.3.3 | WP_077806904.1 | -

Subsystem: Amino acids and related molecules